A KEGG organism pathway
Organism: Aquimarina besae (Prokaryotes > Bacteria > Bacteroidota > Aquimarina)
Genes are placed on KEGG's reference pathway by orthology. The organism may not use every step.
Only part of this genome's gene assignments is listed here.

Reactions
D-Mannose 6-phosphate <=> D-Mannose 1-phosphate (R01818, EC 5.4.2.8). Catalysed by phosphomannomutase: glmM (ACE94K_18710).
D-Fructose => D-Fructose 6-phosphate. ATP + D-Fructose <=> ADP + D-Fructose 6-phosphate (R00760, EC 2.7.1.4). Catalysed by fructokinase: ACE94K_11860.
D-Fructose 6-phosphate => D-Fructose 1,6-bisphosphate. ATP + D-Fructose 6-phosphate <=> ADP + D-Fructose 1,6-bisphosphate (R00756, EC 2.7.1.11). Catalysed by 6-phosphofructokinase 1: pfkA (ACE94K_17415), pfkA (ACE94K_19555).
D-Fructose 1,6-bisphosphate => D-Fructose 6-phosphate. D-Fructose 1,6-bisphosphate + H2O <=> D-Fructose 6-phosphate + Orthophosphate (R00762, EC 3.1.3.11). Catalysed by fructose-1,6-bisphosphatase I: fbp (ACE94K_05440).
D-Fructose 1,6-bisphosphate <=> D-Glyceraldehyde 3-phosphate. D-Fructose 1,6-bisphosphate <=> Glycerone phosphate + D-Glyceraldehyde 3-phosphate (R01068, EC 4.1.2.13). Catalysed by fructose-bisphosphate aldolase, class II: fbaA (ACE94K_08750).
D-Glyceraldehyde 3-phosphate <=> Glycerone phosphate (R01015, EC 5.3.1.1). Catalysed by triosephosphate isomerase (TIM): tpiA (ACE94K_21840).
D-Fructose 1-phosphate <=> Glycerone phosphate + D-Glyceraldehyde (R02568, EC 4.1.2.13). Catalysed by fructose-bisphosphate aldolase, class II: fbaA.
D-Allose 6-phosphate <=> D-Allulose 6-phosphate (R09030, EC 5.3.1.6). Catalysed by ribose 5-phosphate isomerase B: rpiB (ACE94K_03675).

This pathway is Fructose and mannose metabolism - Aquimarina besae.
KEGG pathway abez00051
Class: Metabolism > Carbohydrate metabolism

Modules complete in this genome
GDP-Man biosynthesis, Fru-6P => GDP-Man (M01000)
